N-glycan degradation in Cryomyces minteri

Class: Glycan metabolism. Proteins placed by automatic annotation (unreviewed entries).

Other members. Genes: B0A49_00402 (A0A4U0XWE7)
